Menaquinone biosynthesis in Pontibacter ramchanderi

Class: Quinol/quinone metabolism. Proteins placed by automatic annotation (unreviewed entries).

Sub-pathway: menaquinol from 1,4-dihydroxy-2-naphthoate
Step 1 of 2: 1,4-dihydroxy-2-naphthoate polyprenyltransferase (EC 2.5.1.74). Genes: menA (BD749_1360, A0A2N3V441)
  an all-trans-polyprenyl diphosphate + 1,4-dihydroxy-2-naphthoate + H(+) = a 2-demethylmenaquinol + CO2 + diphosphate [RHEA:26478]
Step 2 of 2: demethylmenaquinone methyltransferase (EC 2.1.1.163). Genes: menG (BD749_1554, A0A2N3UAN5)
  a 2-demethylmenaquinol + S-adenosyl-L-methionine = a menaquinol + S-adenosyl-L-homocysteine + H(+) [RHEA:42640]

Not placed at a step:
Member: 2-succinyl-5-enolpyruvyl-6-hydroxy-3-cyclohexene-1-carboxylic-acid synthase (EC 2.2.1.9). Genes: menD (BD749_3858, A0A2N3U6S1)
  isochorismate + 2-oxoglutarate + H(+) = 5-enolpyruvoyl-6-hydroxy-2-succinyl-cyclohex-3-ene-1-carboxylate + CO2 [RHEA:25593]
Member: 1,4-dihydroxy-2-naphthoyl-CoA synthase (EC 4.1.3.36). Genes: menB (BD749_0004, A0A2N3V0B0)
  2-succinylbenzoyl-CoA + H(+) = 1,4-dihydroxy-2-naphthoyl-CoA + H2O [RHEA:26562]
